EMBL GEMs Paenibacillus pabuli NBRC 13638: Transport, Outer Membrane
Organism: Paenibacillus pabuli NBRC 13638
15 reactions and 2 genes.
The model file names no subsystems; reactions are grouped by the subsystem or pathway that their identifiers have in BiGG, VMH, KEGG or MetaCyc, so a group may be only a fragment of its pathway.

1. 3,4DHBZt2 (3_4DHBZt2)
   3,4-Dihydroxybenzoate [extracellular space] <=> 3,4-Dihydroxybenzoate [periplasm]

2. 3-methylbutanoic acid transport via diffusion (extracellular to periplasm) (3MBtex)
   3-Methylbutanoic acid [extracellular space] <=> 3-Methylbutanoic acid [periplasm]
   Genes: WP_062329618.1

3. 3OXOADPt LPAREN ex RPAREN (3OXOADPt_ex)
   3-Oxoadipate [extracellular space] <=> 3-Oxoadipate [periplasm]

4. 4-hydroxybenzaldehyde transport via diffusion (extracellular to periplasm) (4HBALDtex)
   4-Hydroxybenzaldehyde [extracellular space] <=> 4-Hydroxybenzaldehyde [periplasm]
   Genes: WP_062329618.1

5. Butanol transport via diffusion (extracellular to periplasm) (BTOHtex)
   Butanol [extracellular space] <=> Butanol [periplasm]
   Genes: WP_062329618.1

6. Benzaldehyde transport via diffusion (Extra-organism to periplasm) (BZALtex)
   Benzaldehyde [periplasm] <=> Benzaldehyde [extracellular space]
   Genes: WP_062329618.1

7. Benzoate transport via diffusion (extracellular to periplasm) (BZtex)
   Benzoate [extracellular space] <=> Benzoate [periplasm]
   Genes: WP_062329618.1

8. Cromate transport via diffusion (extracellular to periplasm) (CRO4tex)
   Chromate [extracellular space] <=> Chromate [periplasm]
   Genes: WP_062329618.1

9. Guanine transport via diffusion (extracellular to periplasm) (GUAtex)
   Guanine [extracellular space] <=> Guanine [periplasm]
   Genes: WP_062329618.1

10. 4-hydroxyphenylacetate transport via diffusion (extracellular to periplasm) (HPAtex)
   4-Hydroxyphenylacetate [extracellular space] <=> 4-Hydroxyphenylacetate [periplasm]
   Genes: WP_062325264.1

11. Isobutyrate transport via diffusion (extracellular to periplasm) (IBTtex)
   Isobutyrate [extracellular space] <=> Isobutyrate [periplasm]
   Genes: WP_062329618.1

12. Nitrogen exchange, diffusion (extra-organism to periplasm) (N2tex)
   Nitrogen [extracellular space] <=> Nitrogen [periplasm]
   Genes: WP_062329618.1

13. Oxalate:Formate antiporter (extracellular to periplasm) (OXFOtex)
   Oxalate [extracellular space] <=> Oxalate [periplasm]
   Genes: WP_062329618.1

14. Toluene  outer membrane porin transport (TOLtex)
   Toluene [extracellular space] <=> Toluene [periplasm]
   Genes: WP_062329618.1

15. Uridine transport via diffusion (extracellular to periplasm) (URItex)
   Uridine [extracellular space] <=> Uridine [periplasm]

Genes: WP_062329618.1, WP_062325264.1